1202713.3 (emmamglass/ProbioticsAndWomensHealth): Glycolysis / Gluconeogenesis
Organism: Paenalcaligenes suwonensis
25 reactions and 52 genes.
The model file names no subsystems; reactions are grouped by the subsystem or pathway that their identifiers have in BiGG, VMH, KEGG or MetaCyc, so a group may be only a fragment of its pathway.
Identifiers like phn:PAEH1_04770 are KEGG genes, often of other species, which seem to stand in for this genome's matching genes.

1. D-fructose 1,6-diphosphatase (rxn30665_c), EC 3.1.3.11
   1,6-di-O-phosphonato-beta-D-fructofuranose + H2O <-> 6-O-phosphonato-beta-D-fructofuranose + Phosphate  (cytosol)
   Genes: phn:PAEH1_04770

2. RXN-6182 (rxn38399_c), EC 5.3.1.9
   6-O-phosphonato-alpha-D-glucopyranose <-> 6-O-phosphonato-beta-D-fructofuranose  (cytosol)
   Genes: put:PT7_3155

3. Phosphoglucomutase (rxn33867_c), EC 5.4.2.2, 5.4.2.5
   Glucose-1-phosphate <-> D-glucose-6-phosphate  (cytosol)
   Genes: afq:AFA_02745 or salx:SALLE_v1c03860

4. Glucose-6-Phosphate Isomerase (rxn34220_c), EC 5.1.3.15, 5.3.1.9
   D-glucose-6-phosphate <-> beta-D-Glucose 6-phosphate  (cytosol)
   Genes: srh:BAY15_0072 or put:PT7_3155

5. Glucokinase (rxn33404_c), EC 2.7.1.1, 2.7.1.2
   ATP + beta-D-Glucose <-> ADP + H+ + beta-D-Glucose 6-phosphate  (cytosol)
   Genes: pbh:AAW51_3022 or masw:AM586_23275

6. Glucose-6-Phosphate Isomerase (rxn33486_c), EC 5.3.1.9
   beta-D-Glucose 6-phosphate <-> D-fructose-6-phosphate  (cytosol)
   Genes: put:PT7_3155

7. 1,6-Diphosphofructose aldolase (rxn38097_c), EC 4.1.2.13
   1,6-di-O-phosphonato-beta-D-fructofuranose <-> Glycerone-phosphate + Glyceraldehyde3-phosphate  (cytosol)
   Genes: phn:PAEH1_11255

8. Triosephosphate Isomerase (rxn33035_c), EC 5.3.1.1
   Glyceraldehyde3-phosphate <-> Glycerone-phosphate  (cytosol)
   Genes: pus:CKA81_01880

9. 3-phosphoglyceraldehyde dehydrogenase (rxn38113_c), EC 1.2.1.12, 1.2.1.59
   NAD + Phosphate + Glyceraldehyde3-phosphate <-> NADH + H+ + 1,3-Bisphospho-D-glycerate  (cytosol)
   Genes: phn:PAEH1_11230

10. 3-PGK (rxn38257_c), EC 2.7.2.3
   ATP + 3-Phosphoglycerate <-> ADP + 1,3-Bisphospho-D-glycerate  (cytosol)
   Genes: phn:PAEH1_11235

11. Ethanol:Cytochrome C Oxidoreductase (rxn03517_c), EC 1.1.2.8
   Ethanol + Pyrroloquinoline-quinone -> Acetaldehyde + PQQH2  (cytosol)
   Genes: pars:DRW48_13460

12. Aldehyde Dehydrogenase, Putative (Aldh) (rxn31362_c), EC 1.2.1.3, 1.2.1.5
   H2O + NAD + Acetaldehyde <-> NADH + Acetate + 2 H+  (cytosol)
   Genes: mcht:MCHIJ_13890 or bpt:Bpet3496

13. Acetyl-Coa Synthetase (rxn30338_c), EC 6.2.1.1
   ATP + CoA + Acetate -> PPi + AMP + Acetyl-CoA + H+  (cytosol)
   Genes: mhz:Metho_1338 or rch:RUM_09930 or msv:Mesil_1587

14. DIHYDLIPACETRANS-RXN (rxn38077_c), EC 2.3.1.12
   Acetyl-CoA + Dihydrolipoamide <-> CoA + S-Acetyldihydrolipoamide  (cytosol)
   Genes: afa:UZ73_00500 or put:PT7_2790 or dor:Desor_4331

15. 2-(alpha-Hydroxyethyl)thiamine diphosphate:lipoamide (rxn34254_c), EC 1.2.4.1
   Lipoamide + 2-Hydroxyethyl-ThPP <-> TPP + S-Acetyldihydrolipoamide  (cytosol)
   Genes: phn:PAEH1_02145 or drg:H9K76_03350

16. pyruvate dehydrogenase E1 component alpha subunit (rxn31361_c), EC 1.2.4.1, 2.2.1.6, 4.1.1.1
   Pyruvate + TPP + H+ -> CO2 + 2-Hydroxyethyl-ThPP  (cytosol)
   Genes: phn:PAEH1_05450 or phn:PAEH1_02145 or rub:GBA63_11955 or phn:PAEH1_03460 or put:PT7_2038 or afa:UZ73_02785 or afa:UZ73_03700 or hmd:CTT34_15825 or drg:H9K76_03350 or pspg:AK823_06785

17. Aldehyde Dehydrogenase, Putative / Antiquitin, Putative (rxn31363_c), EC 1.2.1.3, 1.2.1.4, 1.2.1.5
   H2O + NADP + Acetaldehyde <-> NADPH + Acetate + 2 H+  (cytosol)
   Genes: afa:UZ73_05565

18. ALCOHOL-DEHYDROG-RXN (rxn38034_c), EC 1.1.1.1, 1.1.1.71
   NAD + Ethanol <-> NADH + H+ + Acetaldehyde  (cytosol)
   Genes: bxe:Bxe_C1266 or put:PT7_2764 or pca:Pcar_2506 or mlo:mlr1178 or gfe:Gferi_05060 or bpe:BP0777 or bhz:ACR54_00695 or rpus:CFBP5875_06590

19. Enzyme N6-(Dihydrolipoyl)Lysine:Nad+ Oxidoreductase; Dihydrolipoyl Dehydrogenase (rxn31329_c), EC 1.8.1.4
   Dihydrolipoamide-E + NAD <-> NADH + H+ + Enzyme N6-(lipoyl)lysine  (cytosol)
   Genes: asw:CVS48_16085 or phn:PAEH1_12345 or afa:UZ73_00495 or phn:PAEH1_02175 or cbw:RR42_s0197

20. Itp:Oxaloacetate Carboxy-Lyase (Adding Itp; Phosphoenolpyruvate-Forming) (rxn00519_c), EC 4.1.1.32
   Oxaloacetate + ITP -> IDP + CO2 + Phosphoenolpyruvate  (cytosol)
   Genes: tbz:BK011_03200

21. ATP:pyruvate 2-O-phosphotransferase (rxn35242_c), EC 2.7.1.40
   ADP + Phosphoenolpyruvate + H+ <-> ATP + Pyruvate  (cytosol)
   Genes: afa:UZ73_07850 or pus:CKA81_07625

22. 14-3-2-protein (rxn37953_c), EC 4.2.1.11
   2-Phospho-D-glycerate <-> H2O + Phosphoenolpyruvate  (cytosol)
   Genes: pfla:Pflav_081640 or pus:CKA81_02540

23. Gtp:Oxaloacetate Carboxy-Lyase (Adding Gtp;Phosphoenolpyruvate-Forming) (rxn00305_c), EC 4.1.1.32
   Oxaloacetate + GTP <-> CO2 + GDP + Phosphoenolpyruvate  (cytosol)
   Genes: tbz:BK011_03200

24. 2-Phospho-D-glycerate 2,3-phosphomutase (rxn35234_c), EC 5.4.2.1, 5.4.2.11, 5.4.2.12
   3-Phosphoglycerate <-> 2-Phospho-D-glycerate  (cytosol)
   Genes: aaqu:D3M96_05215 or phn:PAEH1_07055 or gao:A2G06_07810

25. ATP:alpha-D-glucose 6-phosphotransferase (rxn38359_c), EC 2.7.1.1, 2.7.1.2
   ATP + ALPHA-D-GLUCOSE <-> 6-O-phosphonato-alpha-D-glucopyranose + ADP + H+  (cytosol)
   Genes: pbh:AAW51_3022 or masw:AM586_23275